One subsystem of AGORA2 Sinobacterium caligoides DSM 100316, a genome-scale metabolic model of Sinobacterium caligoides DSM 100316, version 2.01: 12 reactions and 20 genes.

1. ATP phosphoribosyltransferase, EC 2.4.2.17
   ATP + 5-Phospho-alpha-D-ribose 1-diphosphate -> Diphosphate + 1-(5-Phosphoribosyl)-ATP  (cytosol)
   Genes: Sinobacterium_caligoides_DSM_100316__.RAST.CDS.4151 or (Sinobacterium_caligoides_DSM_100316__.RAST.CDS.3646 and unknown gene)

2. phosphoribosyl-ATP pyrophosphatase, EC 3.6.1.31
   H2O + 1-(5-Phosphoribosyl)-ATP -> H+ + Diphosphate + 1-(5-Phosphoribosyl)-AMP  (cytosol)
   Genes: (Sinobacterium_caligoides_DSM_100316__.RAST.CDS.1579 or Sinobacterium_caligoides_DSM_100316__.RAST.CDS.3777) and Sinobacterium_caligoides_DSM_100316__.RAST.CDS.3778

3. phosphoribosyl-AMP cyclohydrolase, EC 3.5.4.19
   H2O + 1-(5-Phosphoribosyl)-AMP -> 1-(5-Phosphoribosyl)-5-[(5-phosphoribosylamino)methylideneamino]imidazole-4-carboxamide  (cytosol)
   Genes: Sinobacterium_caligoides_DSM_100316__.RAST.CDS.3778 and (Sinobacterium_caligoides_DSM_100316__.RAST.CDS.3777 or Sinobacterium_caligoides_DSM_100316__.RAST.CDS.1579)

4. 1-(5-phosphoribosyl)-5-[(5-phosphoribosylamino)methylideneamino)imidazole-4-carboxamide isomerase, EC 5.3.1.16
   1-(5-Phosphoribosyl)-5-[(5-phosphoribosylamino)methylideneamino]imidazole-4-carboxamide <-> 5-[(5-phospho-1-deoxyribulos-1-ylamino)methylideneamino]-1-(5-phosphoribosyl)imidazole-4-carboxamide  (cytosol)
   Genes: Sinobacterium_caligoides_DSM_100316__.RAST.CDS.3278

5. Imidazole-glycerol-3-phosphate synthase, EC 2.4.2.-
   L-glutamine + 5-[(5-phospho-1-deoxyribulos-1-ylamino)methylideneamino]-1-(5-phosphoribosyl)imidazole-4-carboxamide -> 5-Amino-1-(5-Phospho-D-ribosyl)imidazole-4-carboxamide + D-erythro-1-(Imidazol-4-yl)glycerol 3-phosphate + L-glutamate + H+  (cytosol)
   Genes: Sinobacterium_caligoides_DSM_100316__.RAST.CDS.3242 and Sinobacterium_caligoides_DSM_100316__.RAST.CDS.3255

6. imidazoleglycerol-phosphate dehydratase, EC 4.2.1.19
   D-erythro-1-(Imidazol-4-yl)glycerol 3-phosphate -> H2O + 3-(Imidazol-4-yl)-2-oxopropyl phosphate  (cytosol)
   Genes: Sinobacterium_caligoides_DSM_100316__.RAST.CDS.3254

7. Histidinol-phosphate aminotransferase (EC 2.6.1.9)
   2-Oxoglutarate + L-Histidinol phosphate <-> L-glutamate + 3-(Imidazol-4-yl)-2-oxopropyl phosphate  (cytosol)
   Genes: Sinobacterium_caligoides_DSM_100316__.RAST.CDS.493 and Sinobacterium_caligoides_DSM_100316__.RAST.CDS.637

8. formimidoylglutamase, EC 3.5.3.8
   N-Formimidoyl-L-glutamate + H2O + H+ -> Formamide + L-glutamate  (cytosol)
   Genes: Sinobacterium_caligoides_DSM_100316__.RAST.CDS.1152

9. L-histidinol:NAD+ oxidoreductase
   L-Histidinol + NAD+ <-> H+ + L-Histidinal + NADH  (cytosol)
   Genes: Sinobacterium_caligoides_DSM_100316__.RAST.CDS.4150

10. L-histidinal:NAD+ oxidoreductase
   H2O + L-Histidinal + NAD+ -> 2 H+ + L-histidine + NADH  (cytosol)
   Genes: Sinobacterium_caligoides_DSM_100316__.RAST.CDS.4150

11. Imidazole Acetaldeyde Dehydrogenase, EC 1.2.1.3
   H2O + imidazole-4-acetaldehyde + NAD+ -> 2 H+ + imidazol-4-ylacetate + NADH  (cytosol)
   Genes: Sinobacterium_caligoides_DSM_100316__.RAST.CDS.3429 or Sinobacterium_caligoides_DSM_100316__.RAST.CDS.1705 or Sinobacterium_caligoides_DSM_100316__.RAST.CDS.203 or Sinobacterium_caligoides_DSM_100316__.RAST.CDS.1653 or Sinobacterium_caligoides_DSM_100316__.RAST.CDS.669 or Sinobacterium_caligoides_DSM_100316__.RAST.CDS.1693

12. iad[c] amidohydrolase, EC 3.5.1.4
   H2O + Indole-3-acetamide -> indole-3-acetate + Ammonium  (cytosol)
   Genes: Sinobacterium_caligoides_DSM_100316__.RAST.CDS.2686

Genes: Sinobacterium_caligoides_DSM_100316__.RAST.CDS.4151, Sinobacterium_caligoides_DSM_100316__.RAST.CDS.3646, Sinobacterium_caligoides_DSM_100316__.RAST.CDS.1152, Sinobacterium_caligoides_DSM_100316__.RAST.CDS.4150, Sinobacterium_caligoides_DSM_100316__.RAST.CDS.493, Sinobacterium_caligoides_DSM_100316__.RAST.CDS.637, Sinobacterium_caligoides_DSM_100316__.RAST.CDS.3242, Sinobacterium_caligoides_DSM_100316__.RAST.CDS.3255, Sinobacterium_caligoides_DSM_100316__.RAST.CDS.3254, Sinobacterium_caligoides_DSM_100316__.RAST.CDS.3429, Sinobacterium_caligoides_DSM_100316__.RAST.CDS.1705, Sinobacterium_caligoides_DSM_100316__.RAST.CDS.203, Sinobacterium_caligoides_DSM_100316__.RAST.CDS.1653, Sinobacterium_caligoides_DSM_100316__.RAST.CDS.669, Sinobacterium_caligoides_DSM_100316__.RAST.CDS.1693, Sinobacterium_caligoides_DSM_100316__.RAST.CDS.2686, Sinobacterium_caligoides_DSM_100316__.RAST.CDS.3778, Sinobacterium_caligoides_DSM_100316__.RAST.CDS.3777, Sinobacterium_caligoides_DSM_100316__.RAST.CDS.1579, Sinobacterium_caligoides_DSM_100316__.RAST.CDS.3278

Subsystem: Histidine metabolism